MapMan bin: Protein biosynthesis > ribosome biogenesis > large ribosomal subunit (LSU) > LSU processome > pre-60S ribosomal subunit nuclear assembly > assembly factor (NSA1)
Species: Miscanthus sinensis
Database: MapMan bin assignment (PLAZA 5.0)
Identifier: 17.1.2.2.1.3
Parent bin: Protein biosynthesis > ribosome biogenesis > large ribosomal subunit (LSU) > LSU processome > pre-60S ribosomal subunit nuclear assembly

Genes assigned to this bin (2):
- Misin03G273000
- Misin04G295900
